Organism: Triticum aestivum
Source: MapMan bin assignment (PLAZA 5.0)

Genes assigned to this bin (6):
- LOC123065100 (flap endonuclease 1-A)
- LOC123114148 (flap endonuclease 1-B)
- LOC123123641 (flap endonuclease 1-B)
- LOC123142727 (flap endonuclease 1-A)
- LOC123182819 (flap endonuclease 1-A)
- TraesCS4A03G0885800

MapMan bin: Cell cycle organisation > DNA replication > maturation > flap structure-specific endonuclease (FEN1)
Identifier: 13.2.4.2
Parent bin: Cell cycle organisation > DNA replication > maturation
